Organism: Mus musculus (translated from human by orthology)

Regulation collected from pathway and interaction resources:
E2f4 (Transcription factor E2F4) regulates transcription of [this gene product] [HTRIdb; PMID 17531812]

Target: Kics2
Identifier: Q6P1I3
Protein name: KICSTOR subunit 2